Mitophagy - animal - Anopheles albimanus
KEGG pathway aali04137
Organism: Anopheles albimanus (Eukaryotes > Animals > Insects > Diptera)
The steps and any description are KEGG's general ones. This genome's genes are matched to them by orthology.
Class: Cellular Processes > Transport and catabolism

## Interactions and regulation (reference wiring, genes placed by orthology)
  118466834 [AMFR] activates the complex of RpL40 group (RpL40, RpS27A, 118459006 [UBB], 118459000 [UBB_C], 118459932 [UBB_C]) + Marf group (Marf, Miro, Tom70, 118463251 [FKBP8]) by ubiquitination.
  Smurf activates the complex of RpL40 group + Marf group by ubiquitination.
  118459614 [MARCH5] activates the complex of RpL40 group + Marf group by ubiquitination.
  The complex of Tom40 + Tom70 + Tom20 + Tom7 activates sina, ari-1 and Atg6.
  The complex of Tom40 + Tom70 + Tom20 + Tom7 activates park by phosphorylation.
  ari-1 activates the complex of RpL40 group + Marf group by ubiquitination.
  sina activates the complex of RpL40 group + Marf group by ubiquitination.
  park activates the complex of RpL40 group + Marf group by ubiquitination.
  park inhibits Marf.
  Marf binds Opa1.
  Mul1 activates the complex of RpL40 group + Marf group by ubiquitination.
  Usp8 activates park.
  Usp30 inhibits Marf group.
  CkIIalpha/CkIIbeta inhibits 118456464 [FUNDC1] by phosphorylation.
  118456464 [FUNDC1] binds 118456526 [GABARAP].
  Src64B inhibits 118456464 [FUNDC1] by phosphorylation.
  Pgam5 inhibits 118456464 [FUNDC1] by dephosphorylation.
  BNIP3 binds 118456526 [GABARAP].
  PEK activates eIF2alpha by phosphorylation.
  bsk/118461839 [JNK] activates Jra by phosphorylation.
  118463251 [FKBP8] binds 118456526 [GABARAP].
  Mul1 binds 118456526 [GABARAP].
  118461259 [SAM50] binds 118456526 [GABARAP].
  Phb2 binds 118456526 [GABARAP].
  118456206 [MTX]/118457064 [MTX] binds 118456526 [GABARAP].
  Rabex-5 activates Rab5.
  The complex of Mon1 + Ccz1 activates Rab7.
  Fis1 activates Tbc1d15-17.
  Tbc1d15-17 activates Rab7.

## Genes
  Tom7 (118461252): mitochondrial import receptor subunit TOM7 homolog [K17771]
  Tom40 (118460519): mitochondrial import receptor subunit TOM40 homolog 1-like [K11518]
  Tom20 (118466928): mitochondrial import receptor subunit TOM20 homolog [K17770]
  Tom70 (118468903): mitochondrial import receptor subunit TOM70-like [K17768]
  park (118466914): E3 ubiquitin-protein ligase parkin-like [K04556; EC 2.3.2.31]
  118459614: E3 ubiquitin-protein ligase MARCHF5-like [K10660; EC 2.3.2.27]
  Smurf (118465576): E3 ubiquitin-protein ligase Smurf1-like isoform X1 [K04678; EC 2.3.2.26]
  118466834: E3 ubiquitin-protein ligase AMFR-like [K10636; EC 2.3.2.36]
  Mul1 (118467508): mitochondrial E3 ubiquitin protein ligase 1-like [K15688; EC 2.3.2.27]
  sina (118466282): E3 ubiquitin-protein ligase sina [K04506; EC 2.3.2.27]
  ari-1 (118462952): E3 ubiquitin-protein ligase ariadne-1-like [K11968; EC 2.3.2.31]
  Marf (118467024): transmembrane GTPase Marf-like [K06030; EC 3.6.5.-]
  Miro (118459056): mitochondrial Rho GTPase-like isoform X1 [K07870; EC 3.6.5.-]
  RpL40 (118459602): ubiquitin-60S ribosomal protein L40 [K02927]
  RpS27A (118457675): ubiquitin-40S ribosomal protein S27a [K02977]
  118459006: polyubiquitin-B-like [K04551]
  118459000: polyubiquitin-C isoform X1 [K08770]
  118459932: LOW QUALITY PROTEIN: polyubiquitin-like [K08770]
  IKKepsilon (118456772): inhibitor of nuclear factor kappa-B kinase subunit epsilon-like [K05410; EC 2.7.11.10]
  118456526: gamma-aminobutyric acid receptor-associated protein [K08341]
  Atg6 (118460765): beclin-1-like protein [K08334]
  Usp8 (118468291): ubiquitin carboxyl-terminal hydrolase 8-like isoform X1 [K11839; EC 3.4.19.12]
  Usp30 (118462336): ubiquitin carboxyl-terminal hydrolase 30 homolog [K11851; EC 3.4.19.12]
  Pgam5 (118460870): serine/threonine-protein phosphatase Pgam5, mitochondrial-like isoform X1 [K15637; EC 3.1.3.16]
  CkIIalpha (118467646): casein kinase II subunit alpha [K03097; EC 2.7.11.1]
  CkIIbeta (118467894): casein kinase II subunit beta isoform X1 [K03115]
  Src64B (118466358): tyrosine-protein kinase Src64B-like [K05704; EC 2.7.10.2]
  118456464: FUN14 domain-containing protein 1-like isoform X1 [K17986]
  BNIP3 (118456760): BNIP3 homolog [K15464]
  118463251: peptidyl-prolyl cis-trans isomerase FKBP8-like [K09574; EC 5.2.1.8]
  118461259: SAM50-like protein CG7639 [K07277]
  Phb2 (118459231): prohibitin-2-like isoform X1 [K17081]
  118456206: metaxin-2-like [K17776]
  118457064: metaxin-1 homolog [K17776]
  PEK (118461495): eukaryotic translation initiation factor 2-alpha kinase-like [K08860; EC 2.7.11.1]
  eIF2alpha (118464133): eukaryotic translation initiation factor 2 subunit 1-like [K03237]
  118461839: stress-activated protein kinase JNK-like isoform X1 [K04440; EC 2.7.11.24]
  bsk (118461841): stress-activated protein kinase JNK isoform X1 [K04440; EC 2.7.11.24]
  Jra (118466810): transcription factor AP-1-like [K04448]
  Ras85D (118460069): ras-like protein 1 [K07827]
  Ras64B (118456257): ras-like protein 2 [K07830]
  foxo (118461262): forkhead box protein O-like isoform X1 [K09408]
  Rabex-5 (118463402): rab5 GDP/GTP exchange factor-like [K20131]
  Rab5 (118458493): ras-related protein Rab-5C-like [K07888, K07889]
  Mon1 (118468958): vacuolar fusion protein MON1 homolog A-like [K20195]
  Ccz1 (118464311): vacuolar fusion protein CCZ1 homolog [K27045]
  Rab7 (118460817): ras-related protein Rab-7a-like [K07897; EC 3.6.5.2]
  Tbc1d15-17 (118457502): TBC1 domain family member 15-like [K20168]
  Fis1 (118468942): mitochondrial fission 1 protein-like isoform X1 [K17969]
  Atg9 (118468543): autophagy-related protein 9A-like [K17907]
  Opa1 (118465780): dynamin-like 120 kDa protein, mitochondrial isoform X1 [K17079; EC 3.6.5.5]
  TER94 (118466150): transitional endoplasmic reticulum ATPase TER94 isoform X1 [K13525]
